# Ascorbate and aldarate metabolism - Limnobacter profundi
KEGG pathway limn00053
Organism: Limnobacter profundi (Prokaryotes > Bacteria > Betaproteobacteria > Limnobacter)
Derived from the reference map by orthology, which does not show that the pathway is active here.
Class: Metabolism > Carbohydrate metabolism

UDP-GlcA/GalA biosynthesis, UDP-Glc => UDP-GlcA => UDP-GalA (module M00999, complete in this genome)
(1) UDP-glucose => UDP-glucuronate. UDP-glucose + H2O + 2 NAD+ <=> UDP-glucuronate + 2 NADH + 2 H+ (R00286, EC 1.1.1.22). Catalysed by UDPglucose 6-dehydrogenase: HKT17_04510, HKT17_14015, HKT17_14120.
(2) UDP-glucuronate <=> UDP-D-galacturonate (R01385, EC 5.1.3.6). Catalysed by UDP-glucuronate 4-epimerase: HKT17_13235.

Modules complete in this genome
* UDP-GlcA/GalA biosynthesis, UDP-Glc => UDP-GlcA => UDP-GalA (M00999)
